Peptidyl-diphthamide biosynthesis in Carlito syrichta

Class: Protein modification. Proteins placed by automatic annotation (unreviewed entries).

Member: diphthine--ammonia ligase (EC 6.3.1.14). Genes: DPH6 (A0A3Q0EB37)
  diphthine-[translation elongation factor 2] + NH4(+) + ATP = diphthamide-[translation elongation factor 2] + AMP + diphosphate + H(+) [RHEA:19753]
Member: 2-(3-amino-3-carboxypropyl)histidine synthase (EC 2.5.1.108). Genes: LOC103265769 (A0A1U7TNN2)
  L-histidyl-[translation elongation factor 2] + S-adenosyl-L-methionine = 2-[(3S)-amino-3-carboxypropyl]-L-histidyl-[translation elongation factor 2] + S-methyl-5'-thioadenosine + H(+) [RHEA:36783]
Member: diphthine methyl ester synthase (EC 2.1.1.314). Genes: DPH5 (A0A1U7SMW6)
  2-[(3S)-amino-3-carboxypropyl]-L-histidyl-[translation elongation factor 2] + 4 S-adenosyl-L-methionine = diphthine methyl ester-[translation elongation factor 2] + 4 S-adenosyl-L-homocysteine + 3 H(+) [RHEA:42652]
Other members. Genes: DPH2 (A0A1U7TJM9)
